# RNA processing > RNA modification > N6-threonylcarbamoylation > threonylcarbamoyl-AMP synthase (SUA5)

Organism: Musa acuminata
Source: MapMan bin assignment (PLAZA 5.0)

Genes assigned to this bin (2):
- Ma06_g01340
- Ma09_g03130

Identifier: 16.5.2.1
Parent bin: RNA processing > RNA modification > N6-threonylcarbamoylation
